# RNA biosynthesis > RNA polymerase I-dependent transcription > TFIf basal transcription factor heterodimer > small subunit

Organism: Oryza brachyantha
Source: MapMan bin assignment (PLAZA 5.0)

Genes assigned to this bin (1):
- OB01G20160

Identifier: 15.2.5.1
Parent bin: RNA biosynthesis > RNA polymerase I-dependent transcription > TFIf basal transcription factor heterodimer
